Organism: Glycine max
Source: MapMan bin assignment (MapMan store resource 533)

Genes assigned to this bin (4):
- LOC100810806 (ADP-ribosylation factor GTPase-activating protein AGD12)
- LOC100790876 (ADP-ribosylation factor GTPase-activating protein AGD12)
- LOC100806567 (ADP-ribosylation factor GTPase-activating protein AGD12)
- LOC100777084 (ADP-ribosylation factor GTPase-activating protein AGD12)

MapMan bin: Vesicle trafficking > retrograde trafficking > Coat protein I (COPI) coatomer machinery > coat protein recruiting > ARF-GTPase activation > class III ARF-GAP protein
Identifier: 22.2.1.2.3.3
Parent bin: Vesicle trafficking > retrograde trafficking > Coat protein I (COPI) coatomer machinery > coat protein recruiting > ARF-GTPase activation
